# Cagra.1873s0003 targets

Organism: Capsella grandiflora
Source: PlantRegMap
Method: promoter scan with the factor's binding motif, no further support

Genes with the motif in their promoter (276):
Cagra.2858s0002, Cagra.6296s0005, Cagra.1752s0003, Cagra.0182s0001, Cagra.4268s0012, Cagra.0824s0079, Cagra.2238s0012, Cagra.3138s0003, Cagra.4538s0001, Cagra.2108s0011, Cagra.4195s0008, Cagra.1642s0079, Cagra.0053s0027, Cagra.14044s0003, Cagra.11216s0004, Cagra.0799s0105, Cagra.0050s0108, Cagra.3474s0009, Cagra.0926s0096, Cagra.1043s0003, Cagra.0575s0002, Cagra.0542s0042, Cagra.20943s0007, Cagra.5862s0003, Cagra.3467s0029,
Cagra.0824s0062, Cagra.1838s0042, Cagra.1914s0008, Cagra.6372s0001, Cagra.8472s0002, Cagra.1365s0057, Cagra.5862s0012, Cagra.0566s0018, Cagra.2350s0036, Cagra.2968s0005, Cagra.0542s0051, Cagra.1718s0020, Cagra.12385s0003, Cagra.1300s0003, Cagra.2455s0007, Cagra.1531s0001, Cagra.0050s0044, Cagra.0897s0073, Cagra.17504s0001, Cagra.4354s0018, Cagra.7793s0004, Cagra.4909s0001, Cagra.0716s0039, Cagra.1246s0004, Cagra.0004s0025,
Cagra.0917s0036, Cagra.5476s0001, Cagra.0493s0014, Cagra.10304s0008, Cagra.6034s0002, Cagra.6133s0034, Cagra.0943s0006, Cagra.7865s0004, Cagra.0483s0027, Cagra.7094s0002, Cagra.4961s0011, Cagra.0736s0033, Cagra.4111s0008, Cagra.0114s0005, Cagra.0277s0011, Cagra.2235s0017, Cagra.4006s0022, Cagra.0104s0017, Cagra.2342s0001, Cagra.14813s0002, Cagra.1626s0050, Cagra.3467s0035, Cagra.0666s0025, Cagra.3055s0001, Cagra.1681s0055,
Cagra.1681s0005, Cagra.1211s0004, Cagra.12893s0001, Cagra.1399s0002, Cagra.0537s0001, Cagra.0860s0029, Cagra.0690s0047, Cagra.1390s0026, Cagra.0551s0020, Cagra.13726s0004, Cagra.5641s0029, Cagra.2238s0014, Cagra.2460s0051, Cagra.4290s0012, Cagra.1917s0005, Cagra.2248s0010, Cagra.0568s0242, Cagra.1822s0034, Cagra.1226s0035, Cagra.0635s0044, Cagra.0050s0106, Cagra.27850s0001, Cagra.19193s0001, Cagra.3264s0008, Cagra.2238s0060,
Cagra.15997s0001, Cagra.1022s0001, Cagra.3285s0016, Cagra.0094s0004, Cagra.3501s0149, Cagra.0605s0062, Cagra.0147s0019, Cagra.1671s0184, Cagra.2692s0029, Cagra.0926s0060, Cagra.0887s0010, Cagra.0917s0069, Cagra.5280s0001, Cagra.0753s0025, Cagra.0551s0013, Cagra.4243s0008, Cagra.5224s0007, Cagra.4095s0002, Cagra.3545s0004, Cagra.4395s0015, Cagra.0495s0027, Cagra.3981s0002, Cagra.0824s0127, Cagra.0104s0008, Cagra.0448s0009,
Cagra.0698s0029, Cagra.15542s0003, Cagra.0133s0095, Cagra.6368s0004, Cagra.3055s0009, Cagra.0147s0057, Cagra.2337s0010, Cagra.1822s0009, Cagra.3467s0021, Cagra.15243s0002, Cagra.1857s0001, Cagra.4137s0031, Cagra.13170s0002, Cagra.1671s0339, Cagra.0551s0047, Cagra.2925s0041, Cagra.12076s0007, Cagra.15158s0003, Cagra.4553s0013, Cagra.15951s0001, Cagra.0084s0002, Cagra.4673s0003, Cagra.1822s0045, Cagra.0407s0008, Cagra.7352s0004,
Cagra.0712s0028, Cagra.1822s0037, Cagra.24870s0001, Cagra.1671s0302, Cagra.6034s0001, Cagra.0090s0018, Cagra.0860s0007, Cagra.2864s0003, Cagra.0926s0011, Cagra.2864s0008, Cagra.0483s0021, Cagra.10445s0001, Cagra.0434s0027, Cagra.0086s0009, Cagra.0255s0026, Cagra.1459s0001, Cagra.0834s0015, Cagra.1517s0007, Cagra.0495s0062, Cagra.0917s0032, Cagra.0622s0004, Cagra.1889s0010, Cagra.7079s0004, Cagra.1696s0049, Cagra.0824s0126,
Cagra.7127s0008, Cagra.0086s0051, Cagra.1961s0079, Cagra.11694s0001, Cagra.0248s0093, Cagra.1390s0021, Cagra.1725s0077, Cagra.1189s0027, Cagra.0664s0046, Cagra.7167s0007, Cagra.0690s0046, Cagra.6197s0016, Cagra.2519s0061, Cagra.1189s0006, Cagra.0605s0104, Cagra.2281s0026, Cagra.1671s0367, Cagra.0716s0049, Cagra.1629s0042, Cagra.15225s0006, Cagra.1511s0003, Cagra.1960s0016, Cagra.2625s0009, Cagra.1383s0063, Cagra.1310s0016,
Cagra.0096s0018, Cagra.2516s0015, Cagra.1120s0004, Cagra.1626s0013, Cagra.0427s0003, Cagra.1085s0012, Cagra.2238s0003, Cagra.1822s0040, Cagra.2515s0039, Cagra.4622s0004, Cagra.8436s0004, Cagra.13073s0001, Cagra.1626s0012, Cagra.3517s0014, Cagra.3930s0006, Cagra.1945s0012, Cagra.1695s0031, Cagra.1226s0005, Cagra.3517s0016, Cagra.1383s0012, Cagra.4082s0033, Cagra.0926s0046, Cagra.0622s0003, Cagra.10221s0017, Cagra.2240s0034,
Cagra.5575s0008, Cagra.1681s0054, Cagra.11786s0009, Cagra.1981s0011, Cagra.0084s0042, Cagra.1562s0045, Cagra.1008s0002, Cagra.0569s0024, Cagra.2858s0003, Cagra.0076s0003, Cagra.0487s0019, Cagra.0084s0058, Cagra.1838s0043, Cagra.4395s0184, Cagra.4395s0070, Cagra.0568s0112, Cagra.1671s0200, Cagra.0897s0017, Cagra.5641s0030, Cagra.1777s0007, Cagra.4003s0049, Cagra.3622s0001, Cagra.10399s0012, Cagra.0456s0015, Cagra.2566s0012,
Cagra.2564s0023, Cagra.1822s0046, Cagra.2350s0051, Cagra.1671s0368, Cagra.0666s0026, Cagra.6677s0005, Cagra.14740s0001, Cagra.13923s0002, Cagra.1696s0039, Cagra.3166s0001, Cagra.0946s0044, Cagra.1671s0338, Cagra.3706s0059, Cagra.5249s0015, Cagra.1671s0269, Cagra.0684s0037, Cagra.1508s0149, Cagra.3957s0023, Cagra.2935s0006, Cagra.4331s0005, Cagra.0301s0003, Cagra.8496s0001, Cagra.0268s0015, Cagra.2623s0002, Cagra.2117s0042,
Cagra.0210s0011
